Pathway: Nucleocytoplasmic transport - Saccharolobus islandicus REY15A
KEGG pathway sir03013
Organism: Saccharolobus islandicus REY15A (Prokaryotes > Archaea > Thermoproteota > Saccharolobus)
Projected from a reference pathway through KEGG orthologs, so not all of it need apply to this organism.
Class: Genetic Information Processing > Translation

Genes:
* SiRe_0218: protein synthesis factor GTP-binding protein [K03231]
* SiRe_1776: translation elongation factor EF-1, subunit alpha [K03231]
* SiRe_0177: NMD3 family protein [K07562]
